One subsystem of EMBL GEMs Micromonospora carbonacea DSM 43168, a genome-scale metabolic model of Micromonospora carbonacea DSM 43168: 8 reactions and 12 genes.
The model file names no subsystems; reactions are grouped by the subsystem or pathway that their identifiers have in BiGG, VMH, KEGG or MetaCyc, so a group may be only a fragment of its pathway.

reaction | equation | compartment | EC | gene rule | PMID
Oxoglutarate dehydrogenase (dihydrolipoamide S-succinyltransferase) | CoA + S Succinyldihydrolipoamide → Succinyl-CoA + Dihydrolipoamide | cytosol | 2.3.1.61 | WP_074474795.1 | -
Succinyl-CoA synthetase (ADP-forming) | ATP + CoA + Succinate ⇌ ADP + Phosphate + Succinyl-CoA | cytosol | 6.2.1.5 | WP_074472598.1 and WP_074472599.1 | -
Fumarase | Fumarate + H2O ⇌ L-Malate | cytosol | 4.2.1.2 | WP_074472312.1 or WP_074472319.1 | -
Malate dehydrogenase | L-Malate + NAD+ ⇌ H+ + NADH + Oxaloacetate | cytosol | 1.1.1.37 | WP_074472602.1 or WP_074475002.1 | -
Citrate synthase | Acetyl-CoA + H2O + Oxaloacetate → Citrate + CoA + H+ | cytosol | 2.3.3.3 | WP_074473291.1 or WP_074475243.1 | -
Aconitase | Citrate ⇌ Isocitrate | cytosol | 4.2.1.3 | WP_074474309.1 | -
Isocitrate dehydrogenase (NADP) | Isocitrate + NADP+ ⇌ 2-Oxoglutarate + CO2 + NADPH | cytosol | 1.1.1.42 | WP_074472603.1 | -
2 oxoglutarate decarboxylase | 2-Oxoglutarate + H+ → CO2 + Succinic semialdehyde | cytosol | 4.1.1.71 | WP_074472709.1 | -

Subsystem: Citric Acid Cycle